Virion - Adenovirus - Ctenopharyngodon idella (grass carp)
KEGG pathway cide03267
Organism: Ctenopharyngodon idella (grass carp) (Eukaryotes > Animals > Fishes > Cypriniformes)
Genes are placed on KEGG's reference pathway by orthology. The organism may not use every step.
Class: Genetic Information Processing > Information processing in viruses

## Genes
* 127495200: CD80 antigen [K05412]
* vsig8b (127518119): V-set and immunoglobulin domain-containing protein 8b [K06788]
* vsig8a (127520387): V-set and immunoglobulin domain-containing protein 8a isoform X1 [K06788]
* cxadr (127520747): coxsackievirus and adenovirus receptor homolog [K06788]
